Organism: Capsicum annuum
Source: MapMan bin assignment (PLAZA 5.0)

Subgroup 1 (79):
CAN.G1895.1 CAN.G1490.12 CAN.G290.20 CAN.G128.60 CAN.G79.70 CAN.G1570.1 CAN.G296.13 CAN.G638.60 CAN.G986.47 CAN.G379.18 CAN.G582.14 CAN.G492.22 CAN.G379.13 CAN.G379.9 CAN.G874.70 CAN.G379.7 CAN.G1452.2 CAN.G660.3 CAN.G337.65 CAN.G438.111 CAN.G112.2 CAN.G2066.2 CAN.G64.8 CAN.G170.49 CAN.G656.14
CAN.G638.61 CAN.G222.142 CAN.G379.5 CAN.G793.38 CAN.G787.27 CAN.G291.8 CAN.G589.15 CAN.G223.23 CAN.G379.19 CAN.G525.7 CAN.G264.14 CAN.G379.4 CAN.G199.69 CAN.G362.1 CAN.G532.90 CAN.G112.1 CAN.G1834.3 CAN.G1473.21 CAN.G209.24 CAN.G408.6 CAN.G332.7 CAN.G112.26 CAN.G452.3 CAN.G79.71 CAN.G222.145
CAN.G982.3 CAN.G222.138 CAN.G247.16 CAN.G793.36 CAN.G189.55 CAN.G390.43 CAN.G843.11 CAN.G407.93 CAN.G296.14 CAN.G222.137 CAN.G358.83 CAN.G189.53 CAN.G960.44 CAN.G108.20 CAN.G862.63 CAN.G977.10 CAN.G438.135 CAN.G1698.1 CAN.G14.17 CAN.G379.17 CAN.G1089.24 CAN.G407.46 CAN.G1743.2 CAN.G660.1 CAN.G793.37
CAN.G1041.13 CAN.G493.3 CAN.G790.71 CAN.G206.180

Subgroup 2 (33):
CAN.G792.41, CAN.G360.2, CAN.G517.1, CAN.G1635.8, CAN.G365.10, CAN.G851.27, CAN.G248.38, CAN.G548.14, CAN.G532.114, CAN.G203.8, CAN.G309.68, CAN.G967.3, CAN.G1394.6, CAN.G1152.16, CAN.G101.2, CAN.G370.34, CAN.G1661.27, CAN.G1225.2, CAN.G386.28, CAN.G1349.5, CAN.G335.16, CAN.G1178.18, CAN.G156.10, CAN.G28.15, CAN.G548.13,
CAN.G1394.4, CAN.G4.16, CAN.G899.33, CAN.G438.8, CAN.G128.18, CAN.G1178.16, CAN.G1258.1, CAN.G1030.30

Subgroup 3 (22):
CAN.G712.2, CAN.G1839.10, CAN.G1559.1, CAN.G370.36, CAN.G84.33, CAN.G726.12, CAN.G1343.9, CAN.G134.49, CAN.G306.9, CAN.G1427.16, CAN.G474.17, CAN.G1344.22, CAN.G288.1, CAN.G1598.3, CAN.G350.39, CAN.G11.22, CAN.G1008.10, CAN.G668.48, CAN.G165.8, CAN.G321.23, CAN.G551.16, CAN.G1047.4

Subgroup 4 (1):
CAN.G5.40

Subgroup 5 (1):
CAN.G1982.7

MapMan bin: RNA biosynthesis > transcriptional regulation > AP2/ERF  transcription factor superfamily
Identifier: 15.5.7
Parent bin: RNA biosynthesis > transcriptional regulation
Child terms with annotated genes: RNA biosynthesis > transcriptional regulation > AP2/ERF  transcription factor superfamily > transcription factor (ERF) (79); RNA biosynthesis > transcriptional regulation > AP2/ERF  transcription factor superfamily > transcription factor (DREB) (33); RNA biosynthesis > transcriptional regulation > AP2/ERF  transcription factor superfamily > transcription factor (AP2) (22); RNA biosynthesis > transcriptional regulation > AP2/ERF  transcription factor superfamily > transcription factor (APD1) (1); RNA biosynthesis > transcriptional regulation > AP2/ERF  transcription factor superfamily > transcription factor (AP2-RAV) (1)
